Organism: Salicibibacter cibarius. Proteins placed by automatic annotation (unreviewed entries).

Member: cytochrome-c oxidase (EC 7.1.1.9). Genes: qoxB (HUG15_07660, A0A7T7CB35)
  4 Fe(II)-[cytochrome c] + O2 + 8 H(+)(in) = 4 Fe(III)-[cytochrome c] + 2 H2O + 4 H(+)(out) [RHEA:11436]
  2 a quinol + O2 = 2 a quinone + 2 H2O [RHEA:55376]

Pathway: oxidative phosphorylation (energy metabolism) in Salicibibacter cibarius.
